Pathway: Thiamine metabolism - Methanosarcina siciliae C2J
KEGG pathway msj00730
Organism: Methanosarcina siciliae C2J (Prokaryotes > Archaea > Methanobacteriota > Methanosarcina)
Projected from a reference pathway through KEGG orthologs, so not all of it need apply to this organism.
Class: Metabolism > Metabolism of cofactors and vitamins

## Thiamine biosynthesis, archaea, AIR (+ NAD+) => TMP/TPP (module M00896, complete in this genome)
1. Glycine + NAD+ => ADP-5-ethyl-4-methylthiazole-2-carboxylate. NAD+ + Glycine + Hydrogen sulfide <=> Nicotinamide + ADP-5-ethyl-4-methylthiazole-2-carboxylate + 3 H2O (R12026, EC 2.4.2.59). Catalysed by sulfide-dependent adenosine diphosphate thiazole synthase: MSSAC_2840.
2. ADP-5-ethyl-4-methylthiazole-2-carboxylate => 2-(2-Carboxy-4-methylthiazol-5-yl)ethyl phosphate. Reaction R10711. No gene is listed for this step.
3. New starting compound: Aminoimidazole ribotide => 4-Amino-2-methyl-5-(phosphooxymethyl)pyrimidine. Aminoimidazole ribotide + S-Adenosyl-L-methionine <=> 4-Amino-2-methyl-5-(phosphooxymethyl)pyrimidine + 5'-Deoxyadenosine + L-Methionine + Formate + CO (R03472, EC 4.1.99.17). Catalysed by phosphomethylpyrimidine synthase: MSSAC_0243, MSSAC_2635, MSSAC_4024.
4. 4-Amino-2-methyl-5-(phosphooxymethyl)pyrimidine => 4-Amino-5-hydroxymethyl-2-methylpyrimidine diphosphate. ATP + 4-Amino-2-methyl-5-(phosphooxymethyl)pyrimidine <=> ADP + 4-Amino-5-hydroxymethyl-2-methylpyrimidine diphosphate (R04509, EC 2.7.4.7). Catalysed by hydroxymethylpyrimidine kinase / phosphomethylpyrimidine kinase / thiamine-phosphate diphosphorylase: MSSAC_3239.
5. 4-Amino-5-hydroxymethyl-2-methylpyrimidine diphosphate + 2-(2-Carboxy-4-methylthiazol-5-yl)ethyl phosphate => Thiamin monophosphate. 4-Amino-5-hydroxymethyl-2-methylpyrimidine diphosphate + 2-(2-Carboxy-4-methylthiazol-5-yl)ethyl phosphate <=> Thiamin monophosphate + Diphosphate + CO2 (R10712, EC 2.5.1.3). Catalysed by thiamine-phosphate pyrophosphorylase: MSSAC_1529; hydroxymethylpyrimidine kinase / phosphomethylpyrimidine kinase / thiamine-phosphate diphosphorylase: MSSAC_3239.
6. Thiamin monophosphate => Thiamin diphosphate. ATP + Thiamin monophosphate <=> ADP + Thiamin diphosphate (R00617, EC 2.7.4.16). Catalysed by thiamine-monophosphate kinase: MSSAC_4377.

## Thiamine salvage pathway, HMP/HET => TMP (module M00899, complete in this genome)
1. 5-(2-Hydroxyethyl)-4-methylthiazole => 4-Methyl-5-(2-phosphooxyethyl)thiazole. ATP + 5-(2-Hydroxyethyl)-4-methylthiazole <=> ADP + 4-Methyl-5-(2-phosphooxyethyl)thiazole (R04448, EC 2.7.1.50). Catalysed by hydroxyethylthiazole kinase: MSSAC_1530.
2. New starting compound: 4-Amino-5-hydroxymethyl-2-methylpyrimidine => 4-Amino-2-methyl-5-(phosphooxymethyl)pyrimidine. ATP + 4-Amino-5-hydroxymethyl-2-methylpyrimidine <=> ADP + 4-Amino-2-methyl-5-(phosphooxymethyl)pyrimidine (R03471, EC 2.7.1.49). Catalysed by hydroxymethylpyrimidine kinase / phosphomethylpyrimidine kinase / thiamine-phosphate diphosphorylase: MSSAC_3239.
3. 4-Amino-2-methyl-5-(phosphooxymethyl)pyrimidine => 4-Amino-5-hydroxymethyl-2-methylpyrimidine diphosphate. Reaction R04509 (MSSAC_3239), as in step 4 of module M00896.
4. 4-Amino-5-hydroxymethyl-2-methylpyrimidine diphosphate + 4-Methyl-5-(2-phosphooxyethyl)thiazole => Thiamin monophosphate. 4-Amino-5-hydroxymethyl-2-methylpyrimidine diphosphate + 4-Methyl-5-(2-phosphooxyethyl)thiazole <=> Diphosphate + Thiamin monophosphate (R03223, EC 2.5.1.3). Catalysed by thiamine-phosphate pyrophosphorylase: MSSAC_1529; hydroxymethylpyrimidine kinase / phosphomethylpyrimidine kinase / thiamine-phosphate diphosphorylase: MSSAC_3239.

## Further reactions
  Adenylyl-[sulfur-carrier protein] => Thiocarboxy-[sulfur-carrier protein]. [Enzyme]-S-sulfanylcysteine + Adenylyl-[sulfur-carrier protein] + Reduced acceptor <=> AMP + Thiocarboxy-[sulfur-carrier protein] + [Enzyme]-cysteine + Acceptor (R07461, EC 2.8.1.4). Catalysed by tRNA uracil 4-sulfurtransferase: MSSAC_1483.
  Thiamin monophosphate => Thiamine. Thiamin monophosphate + H2O <=> Thiamine + Orthophosphate (R02135, EC 3.1.3.1, 3.1.3.100). Catalysed by alkaline phosphatase: MSSAC_4049; ribosome biogenesis GTPase / thiamine phosphate phosphatase: MSSAC_1507.
  Thiamin diphosphate => Thiamin monophosphate. Thiamin diphosphate + H2O <=> Thiamin monophosphate + Orthophosphate (R00615, EC 3.6.1.-). Catalysed by ribosome biogenesis GTPase / thiamine phosphate phosphatase: MSSAC_1507.
  Thiamin diphosphate => Thiamin triphosphate. Thiamin diphosphate + ADP <=> Thiamin triphosphate + AMP (R11319, EC 2.7.4.3). Catalysed by adenylate kinase: MSSAC_3399.
  [Enzyme]-cysteine + L-Cysteine => [Enzyme]-S-sulfanylcysteine. [Enzyme]-cysteine + L-Cysteine <=> [Enzyme]-S-sulfanylcysteine + L-Alanine (R07460, EC 2.8.1.7). Catalysed by cysteine desulfurase: MSSAC_0747, MSSAC_1751, MSSAC_1895.

## Modules complete in this genome
  Thiamine biosynthesis, archaea, AIR (+ NAD+) => TMP/TPP (M00896)
  Thiamine salvage pathway, HMP/HET => TMP (M00899)
